Clusters of the STRING functional association network
Organism: Coniella lustricola

Stress-activated MAPK cascade, and MAPK3 (ERK1) activation: A0A2T2ZVE9 (Protein kinase domain-containing protein); A0A2T2ZWN7 (Response regulatory domain-containing protein); A0A2T2ZX35 (Hpt domain-containing protein); A0A2T3A7V9 (Mitogen-activated protein kinase); A0A2T3A9J7 (High osmolarity signaling protein); A0A2T3AB47 (Kinase-like domain-containing protein); A0A2T3AE77 (Mating response); A0A2T3AEF7 (Kinase-like domain-containing protein); A0A2T3AFA5 (Mitogen-activated protein kinase); A0A2T3AFU5 (Putative histidine kinase SlnCl1); A0A2T3AIV5 (MAP kinase kinase kinase); A0A2T3AK33 (SAM domain-containing protein)
MAPK3 (ERK1) activation, and Ras-associating domain: A0A2T3A7V9 (Mitogen-activated protein kinase); A0A2T3A9J7 (High osmolarity signaling protein); A0A2T3AB47 (Kinase-like domain-containing protein); A0A2T3AE77 (Mating response); A0A2T3AEF7 (Kinase-like domain-containing protein); A0A2T3AK33 (SAM domain-containing protein)
PDK/BCKDK protein kinase, and Cell surface interactions at the vascular wall: A0A2T2ZY42 (Protein-serine/threonine kinase); A0A2T3ABJ0 (Protein-serine/threonine kinase); A0A2T3AEE1 (HAD-like domain-containing protein); A0A2T3AJQ0 (Protein-serine/threonine kinase); A0A2T3AN42 (Tautomerase/MIF superfamily)
Inositol phosphate biosynthetic process, and Synthesis of IPs in the ER lumen: A0A2T3AAE4 (Uncharacterized protein); A0A2T3ACS9 (Uncharacterized protein); A0A2T3AEA7 (Inositol-pentakisphosphate 2-kinase); A0A2T3AJ48 (Uncharacterized protein); A0A2T3AJ49 (Kinase); A0A2T3AJ81 (Histidine phosphatase superfamily); A0A2T3AKX5 (Inositol hexakisphosphate and diphosphoinositol-pentakisphosphate kina); A0A2T3AMK8 (3-phytase A); A0A2T3AN84 (Kinase); A0A2T3ANN6 (Beta-galactosidase-domain-containing protein)
Inositol phosphate biosynthetic process: A0A2T3AEA7 (Inositol-pentakisphosphate 2-kinase); A0A2T3AJ49 (Kinase); A0A2T3AKX5 (Inositol hexakisphosphate and diphosphoinositol-pentakisphosphate kina); A0A2T3AN84 (Kinase); A0A2T3ANN6 (Beta-galactosidase-domain-containing protein)
Multicopper oxidase, and Iron ion transmembrane transport: A0A2T2ZRX8 (Multicopper oxidase); A0A2T2ZSI1 (Pectin lyase fold/virulence factor); A0A2T2ZWU8 (Uncharacterized protein); A0A2T2ZXK7 (CFEM domain-containing protein); A0A2T2ZYG5 (Cupredoxin); A0A2T2ZYH6 (Laccase TilA); A0A2T2ZYU7 (Uncharacterized protein); A0A2T2ZZX9 (HAUS augmin-like complex subunit 6 N-terminus-domain-containing protei); A0A2T3A0U3 (Cupredoxin); A0A2T3A225 (Laccase); A0A2T3A321 (Uncharacterized protein); A0A2T3A339 (Glyco_hydro_79C domain-containing protein); A0A2T3A374 (Uncharacterized protein); A0A2T3A398 (Uncharacterized protein); A0A2T3A3P5 (Cupredoxin); A0A2T3A3Y6 (Solute carrier family 40 protein); A0A2T3A466 (Multicopper oxidase-domain-containing protein); A0A2T3A6F4 (Cupredoxin); A0A2T3A7A1 (Laccase 3); A0A2T3A8T0 (Peroxidase); A0A2T3A9I6 (Multicopper oxidase-domain-containing protein); A0A2T3A9W8 (Protein arginine methyltransferase NDUFAF7); A0A2T3ACP8 (Cupredoxin); A0A2T3AGN0 (Uncharacterized protein); A0A2T3AH59 (Multicopper oxidase-domain-containing protein); A0A2T3AIG0 (Multicopper oxidase-domain-containing protein); A0A2T3ALJ2 (Pectin lyase fold/virulence factor); A0A2T3ANL0 (Laccase)
Multicopper oxidase, and Iron ion transmembrane transport: A0A2T2ZRX8 (Multicopper oxidase); A0A2T2ZSI1 (Pectin lyase fold/virulence factor); A0A2T2ZWU8 (Uncharacterized protein); A0A2T2ZXK7 (CFEM domain-containing protein); A0A2T2ZYH6 (Laccase TilA); A0A2T2ZZX9 (HAUS augmin-like complex subunit 6 N-terminus-domain-containing protei); A0A2T3A0U3 (Cupredoxin); A0A2T3A225 (Laccase); A0A2T3A321 (Uncharacterized protein); A0A2T3A339 (Glyco_hydro_79C domain-containing protein); A0A2T3A398 (Uncharacterized protein); A0A2T3A3P5 (Cupredoxin); A0A2T3A3Y6 (Solute carrier family 40 protein); A0A2T3A466 (Multicopper oxidase-domain-containing protein); A0A2T3A6F4 (Cupredoxin); A0A2T3A7A1 (Laccase 3); A0A2T3A9I6 (Multicopper oxidase-domain-containing protein); A0A2T3A9W8 (Protein arginine methyltransferase NDUFAF7); A0A2T3ACP8 (Cupredoxin); A0A2T3AGN0 (Uncharacterized protein); A0A2T3AH59 (Multicopper oxidase-domain-containing protein); A0A2T3ALJ2 (Pectin lyase fold/virulence factor); A0A2T3ANL0 (Laccase)
Multicopper oxidase, N-terminal, and Iron ion transmembrane transport: A0A2T2ZSI1 (Pectin lyase fold/virulence factor); A0A2T2ZWU8 (Uncharacterized protein); A0A2T2ZZX9 (HAUS augmin-like complex subunit 6 N-terminus-domain-containing protei); A0A2T3A225 (Laccase); A0A2T3A339 (Glyco_hydro_79C domain-containing protein); A0A2T3A398 (Uncharacterized protein); A0A2T3A3P5 (Cupredoxin); A0A2T3A3Y6 (Solute carrier family 40 protein); A0A2T3A466 (Multicopper oxidase-domain-containing protein); A0A2T3A6F4 (Cupredoxin); A0A2T3A7A1 (Laccase 3); A0A2T3A9I6 (Multicopper oxidase-domain-containing protein); A0A2T3ACP8 (Cupredoxin); A0A2T3AGN0 (Uncharacterized protein); A0A2T3AH59 (Multicopper oxidase-domain-containing protein); A0A2T3ALJ2 (Pectin lyase fold/virulence factor); A0A2T3ANL0 (Laccase)
Multicopper oxidases, conserved site, and Iron ion transmembrane transport: A0A2T2ZZX9 (HAUS augmin-like complex subunit 6 N-terminus-domain-containing protei); A0A2T3A339 (Glyco_hydro_79C domain-containing protein); A0A2T3A398 (Uncharacterized protein); A0A2T3A3Y6 (Solute carrier family 40 protein); A0A2T3A466 (Multicopper oxidase-domain-containing protein); A0A2T3A6F4 (Cupredoxin); A0A2T3A7A1 (Laccase 3); A0A2T3A9I6 (Multicopper oxidase-domain-containing protein); A0A2T3ACP8 (Cupredoxin); A0A2T3AGN0 (Uncharacterized protein); A0A2T3AH59 (Multicopper oxidase-domain-containing protein)
Multicopper oxidase, N-terminal, and Iron ion transmembrane transport: A0A2T3A3Y6 (Solute carrier family 40 protein); A0A2T3A7A1 (Laccase 3); A0A2T3ACP8 (Cupredoxin); A0A2T3AGN0 (Uncharacterized protein); A0A2T3AH59 (Multicopper oxidase-domain-containing protein)
Proteasome regulatory particle, base subcomplex: A0A2T2ZVZ2 (26S proteasome regulatory subunit RPN2); A0A2T2ZWF9 (26S protease regulatory subunit 8); A0A2T2ZZB5 (26S proteasome regulatory subunit-like protein); A0A2T3AL15 (26S proteasome regulatory subunit RPN1); A0A2T3AM06 (26S proteasome subunit RPN7-domain-containing protein); A0A2T3AMH1 (P-loop containing nucleoside triphosphate hydrolase protein)
Mixed, incl. ERMES complex, and Photoreceptor activity: A0A2T2ZUZ4 (Uncharacterized protein); MDM10 (Mitochondrial distribution and morphology protein 10); A0A2T2ZW57 (Uncharacterized protein); A0A2T2ZWV0 (Mitochondrial genome maintenance MGM101-domain-containing protein); A0A2T2ZXI2 (DUF1691 domain-containing protein); A0A2T3A036 (WLM domain-domain-containing protein); MDM12 (Mitochondrial distribution and morphology protein 12); A0A2T3A362 (Uncharacterized protein); MMM1 (Maintenance of mitochondrial morphology protein 1); A0A2T3A5R2 (Zinc/iron permease); A0A2T3A5T4 (DUF3844 domain-containing protein); A0A2T3A7P3 (Uncharacterized protein); A0A2T3A875 (Kinase-like domain-containing protein); MDM34 (Mitochondrial distribution and morphology protein 34); A0A2T3AFL3 (Uncharacterized protein); A0A2T3AGQ7 (Hsp90-like protein); A0A2T3AGT8 (Cyclic nucleotide-binding domain-containing protein); A0A2T3ALG6 (Uncharacterized protein); A0A2T3AM21 (Vivid PAS protein VVD); A0A2T3AND3 (Uncharacterized protein)
Mixed, incl. ERMES complex, and Zinc influx into cells by the SLC39 gene family: A0A2T2ZUZ4 (Uncharacterized protein); MDM10 (Mitochondrial distribution and morphology protein 10); A0A2T2ZWV0 (Mitochondrial genome maintenance MGM101-domain-containing protein); A0A2T2ZXI2 (DUF1691 domain-containing protein); A0A2T3A036 (WLM domain-domain-containing protein); MDM12 (Mitochondrial distribution and morphology protein 12); A0A2T3A362 (Uncharacterized protein); MMM1 (Maintenance of mitochondrial morphology protein 1); A0A2T3A5R2 (Zinc/iron permease); A0A2T3A5T4 (DUF3844 domain-containing protein); A0A2T3A7P3 (Uncharacterized protein); A0A2T3A875 (Kinase-like domain-containing protein); MDM34 (Mitochondrial distribution and morphology protein 34); A0A2T3AGT8 (Cyclic nucleotide-binding domain-containing protein); A0A2T3ALG6 (Uncharacterized protein)
ERMES complex, and Zinc influx into cells by the SLC39 gene family: A0A2T2ZUZ4 (Uncharacterized protein); MDM10 (Mitochondrial distribution and morphology protein 10); A0A2T2ZXI2 (DUF1691 domain-containing protein); A0A2T3A036 (WLM domain-domain-containing protein); MDM12 (Mitochondrial distribution and morphology protein 12); MMM1 (Maintenance of mitochondrial morphology protein 1); A0A2T3A5R2 (Zinc/iron permease); A0A2T3A7P3 (Uncharacterized protein); MDM34 (Mitochondrial distribution and morphology protein 34); A0A2T3AGT8 (Cyclic nucleotide-binding domain-containing protein)
ERMES complex: A0A2T2ZUZ4 (Uncharacterized protein); MDM10 (Mitochondrial distribution and morphology protein 10); MDM12 (Mitochondrial distribution and morphology protein 12); MMM1 (Maintenance of mitochondrial morphology protein 1); MDM34 (Mitochondrial distribution and morphology protein 34)
Photoreceptor activity, and GAF domain: A0A2T2ZW57 (Uncharacterized protein); A0A2T3AFL3 (Uncharacterized protein); A0A2T3AGQ7 (Hsp90-like protein); A0A2T3AM21 (Vivid PAS protein VVD); A0A2T3AND3 (Uncharacterized protein)
Mixed, incl. Glycosyl hydrolase family 12, and poly(A)+ mRNA export from nucleus: A0A2T2ZUW6 (Uncharacterized protein); A0A2T2ZZA1 (Uncharacterized protein); A0A2T3A7L2 (Uncharacterized protein); A0A2T3AB32 (Concanavalin A-like lectin/glucanase domain-containing protein); A0A2T3AG83 (Uncharacterized protein)
Proton-transporting two-sector ATPase complex, and P-type ATPase, subfamily IIIA: A0A2T2ZTF7 (Mitochondrial ATP synthase g subunit-domain-containing protein); A0A2T2ZTJ9 (Potassium transport protein); A0A2T2ZU43 (ATP synthase j chain-domain-containing protein); A0A2T2ZU96 (PLU-1-like protein); A0A2T2ZUA1 (V-type proton ATPase proteolipid subunit); A0A2T2ZUN3 (Uncharacterized protein); A0A2T2ZVT1 (Plasma membrane ATPase); A0A2T2ZWW2 (Vacuolar ATP synthase catalytic subunit A); A0A2T2ZXA1 (ATP synthase subunit E); A0A2T2ZXV6 (Plasma membrane ATPase); A0A2T2ZYS2 (Vacuolar proton pump subunit B); A0A2T3A0P9 (V-ATPase proteolipid subunit); A0A2T3A0Y9 (6-phosphogluconate dehydrogenase); A0A2T3A1X1 (LTD domain-containing protein); A0A2T3A3F2 (Uncharacterized protein); A0A2T3A3G3 (Uncharacterized protein); A0A2T3A3K8 (PWWP domain-containing protein); A0A2T3A3R6 (Mitochondrial ATP synthase epsilon chain-domain-containing protein); A0A2T3A401 (V-type proton ATPase subunit G); A0A2T3A4A9 (Uncharacterized protein); A0A2T3A5A5 (Uncharacterized protein); A0A2T3A6N0 (V-type proton ATPase proteolipid subunit); A0A2T3A798 (Amidohydro-rel domain-containing protein); A0A2T3A7L7 (ATP-synt_C domain-containing protein); A0A2T3A8A7 (V-type proton ATPase subunit); A0A2T3A8Z2 (ATP synthase subunit alpha); A0A2T3A9D2 (Plasma membrane ATPase); A0A2T3AA87 (PrpF protein); A0A2T3AAT8 (Uncharacterized protein); A0A2T3AAU5 (V-type proton ATPase subunit H); A0A2T3AAV7 (ATP synthase subunit 4); A0A2T3ABL7 (ATP synthase delta subunit-domain-containing protein); A0A2T3ABT5 (Mitochondrial F1-F0 ATP synthase subunit F of fungi-domain-containing ); A0A2T3ABY7 (ATP synthase subunit d, mitochondrial); A0A2T3ACM4 (V-type proton ATPase subunit C); A0A2T3ADP8 (ATP synthase subunit gamma); A0A2T3ADY5 (Vacuolar ATP synthase subunit E); A0A2T3AE90 (Putative ATP synthase delta chain mitochondrial); A0A2T3AH11 (FAD-binding FR-type domain-containing protein); A0A2T3AH12 (DOMON domain-containing protein); VMA21 (Vacuolar ATPase assembly integral membrane protein VMA21); A0A2T3AJ10 (V-type proton ATPase subunit a); A0A2T3AJX2 (Uncharacterized protein); A0A2T3AJX3 (Uncharacterized protein); A0A2T3AKB3 (V-type proton ATPase subunit F); A0A2T3AKL6 (ATP synthase subunit D-domain-containing protein); A0A2T3AKU1 (Uncharacterized protein); A0A2T3AMH4 (Inorganic pyrophosphatase); A0A2T3ANQ5 (NAD binding domain of 6-phosphogluconate dehydrogenase-domain-containi); A0A2T3ANX5 (ATPase, V0 complex, subunit E1/e2)
Proton-transporting two-sector ATPase complex, and P-type ATPase, subfamily IIIA: A0A2T2ZTF7 (Mitochondrial ATP synthase g subunit-domain-containing protein); A0A2T2ZU43 (ATP synthase j chain-domain-containing protein); A0A2T2ZU96 (PLU-1-like protein); A0A2T2ZUA1 (V-type proton ATPase proteolipid subunit); A0A2T2ZUN3 (Uncharacterized protein); A0A2T2ZVT1 (Plasma membrane ATPase); A0A2T2ZWW2 (Vacuolar ATP synthase catalytic subunit A); A0A2T2ZXA1 (ATP synthase subunit E); A0A2T2ZXV6 (Plasma membrane ATPase); A0A2T2ZYS2 (Vacuolar proton pump subunit B); A0A2T3A0P9 (V-ATPase proteolipid subunit); A0A2T3A0Y9 (6-phosphogluconate dehydrogenase); A0A2T3A3F2 (Uncharacterized protein); A0A2T3A3G3 (Uncharacterized protein); A0A2T3A3K8 (PWWP domain-containing protein); A0A2T3A3R6 (Mitochondrial ATP synthase epsilon chain-domain-containing protein); A0A2T3A401 (V-type proton ATPase subunit G); A0A2T3A4A9 (Uncharacterized protein); A0A2T3A6N0 (V-type proton ATPase proteolipid subunit); A0A2T3A798 (Amidohydro-rel domain-containing protein); A0A2T3A7L7 (ATP-synt_C domain-containing protein); A0A2T3A8A7 (V-type proton ATPase subunit); A0A2T3A8Z2 (ATP synthase subunit alpha); A0A2T3A9D2 (Plasma membrane ATPase); A0A2T3AAT8 (Uncharacterized protein); A0A2T3AAU5 (V-type proton ATPase subunit H); A0A2T3AAV7 (ATP synthase subunit 4); A0A2T3ABL7 (ATP synthase delta subunit-domain-containing protein); A0A2T3ABT5 (Mitochondrial F1-F0 ATP synthase subunit F of fungi-domain-containing ); A0A2T3ABY7 (ATP synthase subunit d, mitochondrial); A0A2T3ACM4 (V-type proton ATPase subunit C); A0A2T3ADP8 (ATP synthase subunit gamma); A0A2T3ADY5 (Vacuolar ATP synthase subunit E); A0A2T3AE90 (Putative ATP synthase delta chain mitochondrial); A0A2T3AH12 (DOMON domain-containing protein); VMA21 (Vacuolar ATPase assembly integral membrane protein VMA21); A0A2T3AJ10 (V-type proton ATPase subunit a); A0A2T3AJX2 (Uncharacterized protein); A0A2T3AJX3 (Uncharacterized protein); A0A2T3AKB3 (V-type proton ATPase subunit F); A0A2T3AKL6 (ATP synthase subunit D-domain-containing protein); A0A2T3AKU1 (Uncharacterized protein); A0A2T3AMH4 (Inorganic pyrophosphatase); A0A2T3ANQ5 (NAD binding domain of 6-phosphogluconate dehydrogenase-domain-containi); A0A2T3ANX5 (ATPase, V0 complex, subunit E1/e2)
Proton-transporting ATP synthase complex, and Histone demethylase activity: A0A2T2ZTF7 (Mitochondrial ATP synthase g subunit-domain-containing protein); A0A2T2ZU43 (ATP synthase j chain-domain-containing protein); A0A2T2ZU96 (PLU-1-like protein); A0A2T2ZXA1 (ATP synthase subunit E); A0A2T3A3F2 (Uncharacterized protein); A0A2T3A3G3 (Uncharacterized protein); A0A2T3A3R6 (Mitochondrial ATP synthase epsilon chain-domain-containing protein); A0A2T3A4A9 (Uncharacterized protein); A0A2T3A7L7 (ATP-synt_C domain-containing protein); A0A2T3A8Z2 (ATP synthase subunit alpha); A0A2T3AAT8 (Uncharacterized protein); A0A2T3AAV7 (ATP synthase subunit 4); A0A2T3ABL7 (ATP synthase delta subunit-domain-containing protein); A0A2T3ABT5 (Mitochondrial F1-F0 ATP synthase subunit F of fungi-domain-containing ); A0A2T3ABY7 (ATP synthase subunit d, mitochondrial); A0A2T3ADP8 (ATP synthase subunit gamma); A0A2T3AE90 (Putative ATP synthase delta chain mitochondrial); A0A2T3AH12 (DOMON domain-containing protein); A0A2T3AJX2 (Uncharacterized protein); A0A2T3AJX3 (Uncharacterized protein); A0A2T3AKU1 (Uncharacterized protein)
Proton-transporting ATP synthase complex, and Histone demethylase activity: A0A2T2ZTF7 (Mitochondrial ATP synthase g subunit-domain-containing protein); A0A2T2ZU96 (PLU-1-like protein); A0A2T3A3F2 (Uncharacterized protein); A0A2T3A3G3 (Uncharacterized protein); A0A2T3A3R6 (Mitochondrial ATP synthase epsilon chain-domain-containing protein); A0A2T3A4A9 (Uncharacterized protein); A0A2T3A7L7 (ATP-synt_C domain-containing protein); A0A2T3A8Z2 (ATP synthase subunit alpha); A0A2T3AAT8 (Uncharacterized protein); A0A2T3AAV7 (ATP synthase subunit 4); A0A2T3ABL7 (ATP synthase delta subunit-domain-containing protein); A0A2T3ABY7 (ATP synthase subunit d, mitochondrial); A0A2T3ADP8 (ATP synthase subunit gamma); A0A2T3AE90 (Putative ATP synthase delta chain mitochondrial); A0A2T3AJX2 (Uncharacterized protein); A0A2T3AJX3 (Uncharacterized protein)
Proton-transporting ATP synthase complex: A0A2T2ZTF7 (Mitochondrial ATP synthase g subunit-domain-containing protein); A0A2T3A3G3 (Uncharacterized protein); A0A2T3A3R6 (Mitochondrial ATP synthase epsilon chain-domain-containing protein); A0A2T3A7L7 (ATP-synt_C domain-containing protein); A0A2T3A8Z2 (ATP synthase subunit alpha); A0A2T3AAV7 (ATP synthase subunit 4); A0A2T3ABL7 (ATP synthase delta subunit-domain-containing protein); A0A2T3ABY7 (ATP synthase subunit d, mitochondrial); A0A2T3ADP8 (ATP synthase subunit gamma); A0A2T3AE90 (Putative ATP synthase delta chain mitochondrial)
Proton-transporting ATP synthase, stator stalk, and ATP synthesis: A0A2T3A8Z2 (ATP synthase subunit alpha); A0A2T3AAV7 (ATP synthase subunit 4); A0A2T3ABL7 (ATP synthase delta subunit-domain-containing protein); A0A2T3ABY7 (ATP synthase subunit d, mitochondrial); A0A2T3ADP8 (ATP synthase subunit gamma)
Proton-transporting V-type ATPase complex: A0A2T2ZUA1 (V-type proton ATPase proteolipid subunit); A0A2T2ZUN3 (Uncharacterized protein); A0A2T2ZWW2 (Vacuolar ATP synthase catalytic subunit A); A0A2T2ZYS2 (Vacuolar proton pump subunit B); A0A2T3A0P9 (V-ATPase proteolipid subunit); A0A2T3A401 (V-type proton ATPase subunit G); A0A2T3A6N0 (V-type proton ATPase proteolipid subunit); A0A2T3A798 (Amidohydro-rel domain-containing protein); A0A2T3A8A7 (V-type proton ATPase subunit); A0A2T3AAU5 (V-type proton ATPase subunit H); A0A2T3ACM4 (V-type proton ATPase subunit C); A0A2T3ADY5 (Vacuolar ATP synthase subunit E); A0A2T3AJ10 (V-type proton ATPase subunit a); A0A2T3AKB3 (V-type proton ATPase subunit F); A0A2T3AKL6 (ATP synthase subunit D-domain-containing protein); A0A2T3ANQ5 (NAD binding domain of 6-phosphogluconate dehydrogenase-domain-containi); A0A2T3ANX5 (ATPase, V0 complex, subunit E1/e2)
Proton-transporting V-type ATPase complex: A0A2T2ZWW2 (Vacuolar ATP synthase catalytic subunit A); A0A2T2ZYS2 (Vacuolar proton pump subunit B); A0A2T3A0P9 (V-ATPase proteolipid subunit); A0A2T3A401 (V-type proton ATPase subunit G); A0A2T3A6N0 (V-type proton ATPase proteolipid subunit); A0A2T3A8A7 (V-type proton ATPase subunit); A0A2T3AAU5 (V-type proton ATPase subunit H); A0A2T3ACM4 (V-type proton ATPase subunit C); A0A2T3ADY5 (Vacuolar ATP synthase subunit E); A0A2T3AJ10 (V-type proton ATPase subunit a); A0A2T3AKB3 (V-type proton ATPase subunit F); A0A2T3AKL6 (ATP synthase subunit D-domain-containing protein)
Proton-transporting V-type ATPase, V1 domain: A0A2T2ZYS2 (Vacuolar proton pump subunit B); A0A2T3A401 (V-type proton ATPase subunit G); A0A2T3A8A7 (V-type proton ATPase subunit); A0A2T3AAU5 (V-type proton ATPase subunit H); A0A2T3ACM4 (V-type proton ATPase subunit C); A0A2T3AKB3 (V-type proton ATPase subunit F)
Proton-transporting V-type ATPase complex: A0A2T2ZWW2 (Vacuolar ATP synthase catalytic subunit A); A0A2T3A0P9 (V-ATPase proteolipid subunit); A0A2T3A6N0 (V-type proton ATPase proteolipid subunit); A0A2T3ADY5 (Vacuolar ATP synthase subunit E); A0A2T3AJ10 (V-type proton ATPase subunit a); A0A2T3AKL6 (ATP synthase subunit D-domain-containing protein)
ABC-type transporter activity: A0A2T2ZRU3 (P-loop containing nucleoside triphosphate hydrolase protein); A0A2T2ZSX4 (Uncharacterized protein); A0A2T2ZSY1 (ABC2_membrane domain-containing protein); A0A2T2ZTX4 (P-loop containing nucleoside triphosphate hydrolase protein); A0A2T2ZU23 (ABC-2 type transporter-domain-containing protein); A0A2T2ZVE1 (Uncharacterized protein); A0A2T2ZW13 (ABC transporter); A0A2T2ZW74 (P-loop containing nucleoside triphosphate hydrolase protein); A0A2T2ZWA3 (Multidrug resistance protein 1, 2, 3); A0A2T2ZWV8 (Uncharacterized protein); A0A2T2ZZJ0 (ABC transporter); A0A2T2ZZM1 (Uncharacterized protein); A0A2T3A0S9 (Pyoverdine/dityrosine biosynthesis protein-domain-containing protein); A0A2T3A101 (Uncharacterized protein); A0A2T3A1Z2 (ABC transporter domain-containing protein); A0A2T3A4M7 (Dioxygenase); A0A2T3A4T2 (P-loop containing nucleoside triphosphate hydrolase protein); A0A2T3A4Y1 (Intradiol ring-cleavage dioxygenase); A0A2T3A5Q2 (ABC-2 type transporter); A0A2T3A614 (Uncharacterized protein); A0A2T3A714 (Uncharacterized protein); A0A2T3A9V2 (P-loop containing nucleoside triphosphate hydrolase protein); A0A2T3AA17 (ABC transporter); A0A2T3AAN4 (Uncharacterized protein); A0A2T3AAQ7 (P-loop containing nucleoside triphosphate hydrolase protein); A0A2T3AB51 (Intradiol ring-cleavage dioxygenase); A0A2T3ACZ9 (P-loop containing nucleoside triphosphate hydrolase protein); A0A2T3ADN2 (Pyruvate/Phosphoenolpyruvate kinase-like domain-containing protein); A0A2T3AEW6 (P-loop containing nucleoside triphosphate hydrolase protein); A0A2T3AF89 (P-loop containing nucleoside triphosphate hydrolase protein); A0A2T3AFR0 (Uncharacterized protein); A0A2T3AH27 (Uncharacterized protein); A0A2T3AI23 (Alpha/Beta hydrolase protein); A0A2T3AI77 (Intradiol ring-cleavage dioxygenase); A0A2T3AIS8 (P-loop containing nucleoside triphosphate hydrolase protein); A0A2T3AJ33 (Uncharacterized protein); A0A2T3AK75 (ABC-2 type transporter-domain-containing protein); A0A2T3AKA2 (Uncharacterized protein); A0A2T3AL31 (Uncharacterized protein); A0A2T3AL81 (P-loop containing nucleoside triphosphate hydrolase protein); A0A2T3AM74 (ABC-2 type transporter-domain-containing protein); A0A2T3ANN5 (Intradiol ring-cleavage dioxygenase)
ABC-type transporter activity: A0A2T2ZRU3 (P-loop containing nucleoside triphosphate hydrolase protein); A0A2T2ZSX4 (Uncharacterized protein); A0A2T2ZSY1 (ABC2_membrane domain-containing protein); A0A2T2ZTX4 (P-loop containing nucleoside triphosphate hydrolase protein); A0A2T2ZU23 (ABC-2 type transporter-domain-containing protein); A0A2T2ZVE1 (Uncharacterized protein); A0A2T2ZW13 (ABC transporter); A0A2T2ZW74 (P-loop containing nucleoside triphosphate hydrolase protein); A0A2T2ZWA3 (Multidrug resistance protein 1, 2, 3); A0A2T2ZWV8 (Uncharacterized protein); A0A2T2ZZJ0 (ABC transporter); A0A2T2ZZM1 (Uncharacterized protein); A0A2T3A0S9 (Pyoverdine/dityrosine biosynthesis protein-domain-containing protein); A0A2T3A101 (Uncharacterized protein); A0A2T3A1Z2 (ABC transporter domain-containing protein); A0A2T3A4M7 (Dioxygenase); A0A2T3A4T2 (P-loop containing nucleoside triphosphate hydrolase protein); A0A2T3A5Q2 (ABC-2 type transporter); A0A2T3A614 (Uncharacterized protein); A0A2T3A714 (Uncharacterized protein); A0A2T3A9V2 (P-loop containing nucleoside triphosphate hydrolase protein); A0A2T3AAQ7 (P-loop containing nucleoside triphosphate hydrolase protein); A0A2T3ACZ9 (P-loop containing nucleoside triphosphate hydrolase protein); A0A2T3AEW6 (P-loop containing nucleoside triphosphate hydrolase protein); A0A2T3AF89 (P-loop containing nucleoside triphosphate hydrolase protein); A0A2T3AFR0 (Uncharacterized protein); A0A2T3AH27 (Uncharacterized protein); A0A2T3AI23 (Alpha/Beta hydrolase protein); A0A2T3AIS8 (P-loop containing nucleoside triphosphate hydrolase protein); A0A2T3AJ33 (Uncharacterized protein); A0A2T3AK75 (ABC-2 type transporter-domain-containing protein); A0A2T3AKA2 (Uncharacterized protein); A0A2T3AL31 (Uncharacterized protein); A0A2T3AL81 (P-loop containing nucleoside triphosphate hydrolase protein); A0A2T3AM74 (ABC-2 type transporter-domain-containing protein); A0A2T3ANN5 (Intradiol ring-cleavage dioxygenase)
ABC-type transporter activity: A0A2T2ZRU3 (P-loop containing nucleoside triphosphate hydrolase protein); A0A2T2ZSY1 (ABC2_membrane domain-containing protein); A0A2T2ZTX4 (P-loop containing nucleoside triphosphate hydrolase protein); A0A2T2ZU23 (ABC-2 type transporter-domain-containing protein); A0A2T2ZVE1 (Uncharacterized protein); A0A2T2ZW13 (ABC transporter); A0A2T2ZW74 (P-loop containing nucleoside triphosphate hydrolase protein); A0A2T2ZWA3 (Multidrug resistance protein 1, 2, 3); A0A2T2ZWV8 (Uncharacterized protein); A0A2T2ZZM1 (Uncharacterized protein); A0A2T3A0S9 (Pyoverdine/dityrosine biosynthesis protein-domain-containing protein); A0A2T3A101 (Uncharacterized protein); A0A2T3A1Z2 (ABC transporter domain-containing protein); A0A2T3A5Q2 (ABC-2 type transporter); A0A2T3A614 (Uncharacterized protein); A0A2T3A9V2 (P-loop containing nucleoside triphosphate hydrolase protein); A0A2T3AAQ7 (P-loop containing nucleoside triphosphate hydrolase protein); A0A2T3ACZ9 (P-loop containing nucleoside triphosphate hydrolase protein); A0A2T3AEW6 (P-loop containing nucleoside triphosphate hydrolase protein); A0A2T3AF89 (P-loop containing nucleoside triphosphate hydrolase protein); A0A2T3AFR0 (Uncharacterized protein); A0A2T3AH27 (Uncharacterized protein); A0A2T3AI23 (Alpha/Beta hydrolase protein); A0A2T3AIS8 (P-loop containing nucleoside triphosphate hydrolase protein); A0A2T3AJ33 (Uncharacterized protein); A0A2T3AK75 (ABC-2 type transporter-domain-containing protein); A0A2T3AKA2 (Uncharacterized protein); A0A2T3AL31 (Uncharacterized protein); A0A2T3AL81 (P-loop containing nucleoside triphosphate hydrolase protein); A0A2T3AM74 (ABC-2 type transporter-domain-containing protein)
